L-phenylalanine degradation in Thermomonas haemolytica

Class: Amino-acid degradation. Proteins placed by automatic annotation (unreviewed entries).

Sub-pathway: acetoacetate and fumarate from L-phenylalanine
Step 1 of 6: phenylalanine 4-monooxygenase (EC 1.14.16.1). Genes: EDC34_102121 (A0A4V2V2I4)
  (6R)-L-erythro-5,6,7,8-tetrahydrobiopterin + L-phenylalanine + O2 = (4aS,6R)-4a-hydroxy-L-erythro-5,6,7,8-tetrahydrobiopterin + L-tyrosine [RHEA:20273]
Step 4 of 6: homogentisate 1,2-dioxygenase (EC 1.13.11.5). Genes: hmgA (EDC34_10935, A0A4R3N134)
  homogentisate + O2 = 4-maleylacetoacetate + H(+) [RHEA:15449]
